Organism: Arenibacter nanhaiticus. Proteins placed by automatic annotation (unreviewed entries).

Member: dTDP-4-dehydrorhamnose 3,5-epimerase (EC 5.1.3.13). Genes: SAMN04487911_10141 (A0A1M6A1V9)
  dTDP-4-dehydro-6-deoxy-alpha-D-glucose = dTDP-4-dehydro-beta-L-rhamnose [RHEA:16969]
Member: dTDP-4-dehydrorhamnose reductase (EC 1.1.1.133). Genes: SAMN04487911_10142 (A0A1M6A1X7), SAMN04487911_13316 (A0A1M6LQG4)
  dTDP-beta-L-rhamnose + NADP(+) = dTDP-4-dehydro-beta-L-rhamnose + NADPH + H(+) [RHEA:21796]

Pathway: dTDP-L-rhamnose biosynthesis (carbohydrate biosynthesis) in Arenibacter nanhaiticus.
